Organism: Homo sapiens

Components:
GTF2E1 (General transcription factor IIE subunit 1, UniProt P29083)
FCGRT (IgG receptor FcRn large subunit p51, UniProt P55899)
B2M (Beta-2-microglobulin, UniProt P61769)
A4GALT (Lactosylceramide 4-alpha-galactosyltransferase, UniProt Q9NPC4)

hu.MAP: huMAP3_13569.1
Evidence: machine learning method evidence used in automatic assertion (ECO:0008004)

Complex: Predicted complex A4GALT-B2M-FCGRT-GTF2E1
Complex Portal accession: CPX-15136